5-phospho-alpha-D-ribose 1-diphosphate biosynthesis in Pseudomonas helleri

Class: Metabolic intermediate biosynthesis. Proteins placed by automatic annotation (unreviewed entries).

Sub-pathway: 5-phospho-alpha-D-ribose 1-diphosphate from D-ribose 5-phosphate (route I)
Step 1 of 1: ribose-phosphate diphosphokinase (EC 2.7.6.1). Genes: prs (GHO30_14700, A0A6A7ZCQ7)
  D-ribose 5-phosphate + ATP = 5-phospho-alpha-D-ribose 1-diphosphate + AMP + H(+) [RHEA:15609]

Sub-pathway: 5-phospho-alpha-D-ribose 1-diphosphate from D-ribose 5-phosphate (route II)
Step 3 of 3: ribose 1,5-bisphosphate phosphokinase (EC 2.7.4.23). Genes: phnN (GHO30_22885, A0A6A7ZEJ7)
  alpha-D-ribose 1,5-bisphosphate + ATP = 5-phospho-alpha-D-ribose 1-diphosphate + ADP [RHEA:20109]

Not placed at a step:
Other members. Genes: GHO30_24810 (A0A7X1YCH4)
